Organism: Triticum dicoccoides
Source: MapMan bin assignment (PLAZA 5.0)

Genes assigned to this bin (5):
LOC119352838, TRIDC5AG027830, TRIDC5BG029210, LOC119361866, TRIDC3BG001030

MapMan bin: Secondary metabolism > terpenoids > mevalonate pathway > acetyl-CoA C-acyltransferase
Identifier: 9.1.1.1
Parent bin: Secondary metabolism > terpenoids > mevalonate pathway
